Glycerophospholipid metabolism in Paraclostridium bifermentans Cbm (part 2 of 2)
Subsystem of AGORA2 Paraclostridium bifermentans Cbm, a genome-scale metabolic model of Paraclostridium bifermentans Cbm, version 2.01. It holds 151 reactions and 23 genes.
Reactions are grouped by the subsystem they have in other AGORA2 strains.

75. anteisoheptadecanoyl-CDPdiacylglycerol-serine O-phosphatidyltransferase (PSSAAI17), EC 2.7.8.8
   CDP-1,2-dianteisoheptadecanoylglycerol (14-methyl-hexadecanoyl, anteiso-C17) + L-serine => CMP + proton + Phosphatidylserine (14-methyl-hexadecanoyl, anteiso-C17)  (cytoplasm)
   MetaNetX MNXR28684

76. anteisoheptadecanoyl-phosphatidylserine decarboxylase (PSDAI17), EC 4.1.1.65
   proton + Phosphatidylserine (14-methyl-hexadecanoyl, anteiso-C17) => Carbon dioxide + Phosphatidylethanolamine (14-methyl-hexadecanoyl, anteiso-C17)  (cytoplasm)
   MetaNetX MNXR28690

77. isotetradecanoyl-glycerol-3-phosphate O-acyltransferase (G3PATI14), EC 2.3.1.15
   Glycerol 3-phosphate + proton + fa1coa,Iso-C14:0 CoA Isotetradecanoyl-CoA => 1-isotetradecanoyl-sn-glycerol 3-phosphate (12-methyl-tridecanoyl, iso-C14) + Coenzyme A  (cytoplasm)
   Genes: Paraclostridium_bifermentans_Cbm__.RAST.CDS.2804 and Paraclostridium_bifermentans_Cbm__.RAST.CDS.2752
   MetaNetX MNXR28664

78. isotetradecanoyl-1-acylglycerol-3-phosphate O-acyltransferase (ACOAAGPATI14), EC 2.3.1.51
   1-isotetradecanoyl-sn-glycerol 3-phosphate (12-methyl-tridecanoyl, iso-C14) + fa1coa,Iso-C14:0 CoA Isotetradecanoyl-CoA => Coenzyme A + proton + 1,2-diisotetradecanoyl-sn-glycerol 3-phosphate (12-methyl-tridecanoyl, iso-C14)  (cytoplasm)
   Genes: Paraclostridium_bifermentans_Cbm__.RAST.CDS.360 or Paraclostridium_bifermentans_Cbm__.RAST.CDS.325
   MetaNetX MNXR28673

79. isotetradecanoyl-phosphatidate cytidylyltransferase (DASYNI14), EC 2.7.7.41
   CTP + proton + 1,2-diisotetradecanoyl-sn-glycerol 3-phosphate (12-methyl-tridecanoyl, iso-C14) => CDP-1,2-diisotetradecanoylglycerol (12-methyl-tridecanoyl, iso-C14) + Diphosphate  (cytoplasm)
   Genes: Paraclostridium_bifermentans_Cbm__.RAST.CDS.3128
   MetaNetX MNXR80503

80. isotetradecanoyl-CDPdiacylglycerolsn-glycerol-3-phosphate 3-phosphatidyltransferase (PGSAI14), EC 2.7.8.5
   CDP-1,2-diisotetradecanoylglycerol (12-methyl-tridecanoyl, iso-C14) + Glycerol 3-phosphate => CMP + proton + Phosphatidylglycerophosphate (12-methyltridecanoyl, iso-C14)  (cytoplasm)
   Genes: Paraclostridium_bifermentans_Cbm__.RAST.CDS.3114 or Paraclostridium_bifermentans_Cbm__.RAST.CDS.1096
   MetaNetX MNXR28718

81. isopentadecanoyl-glycerol-3-phosphate O-acyltransferase (G3PATI15), EC 2.3.1.15
   Glycerol 3-phosphate + proton + fa3coa,Iso-C15:0 CoA Isopentadecanoyl-CoA => 1-isopentadecanoyl-sn-glycerol 3-phosphate (13-methyl-tetradecanoyl, iso-C15) + Coenzyme A  (cytoplasm)
   Genes: Paraclostridium_bifermentans_Cbm__.RAST.CDS.2804 and Paraclostridium_bifermentans_Cbm__.RAST.CDS.2752
   MetaNetX MNXR28665

82. isopentadecanoyl-1-acylglycerol-3-phosphate O-acyltransferase (ACOAAGPATI15), EC 2.3.1.51
   1-isopentadecanoyl-sn-glycerol 3-phosphate (13-methyl-tetradecanoyl, iso-C15) + fa3coa,Iso-C15:0 CoA Isopentadecanoyl-CoA => Coenzyme A + proton + 1,2-diisopentadecanoyl-sn-glycerol 3-phosphate (13-methyl-tetradecanoyl, iso-C15)  (cytoplasm)
   Genes: Paraclostridium_bifermentans_Cbm__.RAST.CDS.360 or Paraclostridium_bifermentans_Cbm__.RAST.CDS.325
   MetaNetX MNXR28674

83. isopentadecanoyl-phosphatidate cytidylyltransferase (DASYNI15), EC 2.7.7.41
   CTP + proton + 1,2-diisopentadecanoyl-sn-glycerol 3-phosphate (13-methyl-tetradecanoyl, iso-C15) => CDP-1,2-diisopentadecanoylglycerol (13-methyl-tetradecanoyl, iso-C15) + Diphosphate  (cytoplasm)
   Genes: Paraclostridium_bifermentans_Cbm__.RAST.CDS.3128
   MetaNetX MNXR80504

84. isopentadecanoyl-CDPdiacylglycerolsn-glycerol-3-phosphate 3-phosphatidyltransferase (PGSAI15), EC 2.7.8.5
   CDP-1,2-diisopentadecanoylglycerol (13-methyl-tetradecanoyl, iso-C15) + Glycerol 3-phosphate => CMP + proton + Phosphatidylglycerophosphate (13-methyltetradecanoyl, iso-C15)  (cytoplasm)
   Genes: Paraclostridium_bifermentans_Cbm__.RAST.CDS.1096 or Paraclostridium_bifermentans_Cbm__.RAST.CDS.3114
   MetaNetX MNXR28719

85. isohexadecanoyl-glycerol-3-phosphate O-acyltransferase (G3PATI16), EC 2.3.1.15
   Glycerol 3-phosphate + proton + fa6coa,Iso-C16:0 CoA Isohexadecanoyl-CoA => 1-isohexadecanoyl-sn-glycerol 3-phosphate (14-methyl-pentadecanoyl, iso-C16) + Coenzyme A  (cytoplasm)
   Genes: Paraclostridium_bifermentans_Cbm__.RAST.CDS.2752 and Paraclostridium_bifermentans_Cbm__.RAST.CDS.2804
   MetaNetX MNXR28667

86. isohexadecanoyl-1-acylglycerol-3-phosphate O-acyltransferase (ACOAAGPATI16), EC 2.3.1.51
   1-isohexadecanoyl-sn-glycerol 3-phosphate (14-methyl-pentadecanoyl, iso-C16) + fa6coa,Iso-C16:0 CoA Isohexadecanoyl-CoA => Coenzyme A + proton + 1,2-diisohexadecanoyl-sn-glycerol 3-phosphate (14-methyl-pentadecanoyl, iso-C16)  (cytoplasm)
   Genes: Paraclostridium_bifermentans_Cbm__.RAST.CDS.360 or Paraclostridium_bifermentans_Cbm__.RAST.CDS.325
   MetaNetX MNXR28676

87. isohexadecanoyl-phosphatidate cytidylyltransferase (DASYNI16), EC 2.7.7.41
   CTP + proton + 1,2-diisohexadecanoyl-sn-glycerol 3-phosphate (14-methyl-pentadecanoyl, iso-C16) => CDP-1,2-diisohexadecanoylglycerol (14-methyl-pentadecanoyl, iso-C16) + Diphosphate  (cytoplasm)
   Genes: Paraclostridium_bifermentans_Cbm__.RAST.CDS.3128
   MetaNetX MNXR80506

88. isohexadecanoyl-CDPdiacylglycerolsn-glycerol-3-phosphate 3-phosphatidyltransferase (PGSAI16), EC 2.7.8.5
   CDP-1,2-diisohexadecanoylglycerol (14-methyl-pentadecanoyl, iso-C16) + Glycerol 3-phosphate => CMP + proton + Phosphatidylglycerophosphate (14-methylpentadecanoyl, iso-C16)  (cytoplasm)
   Genes: Paraclostridium_bifermentans_Cbm__.RAST.CDS.3114 or Paraclostridium_bifermentans_Cbm__.RAST.CDS.1096
   MetaNetX MNXR28721

89. isoheptadecanoyl-glycerol-3-phosphate O-acyltransferase (G3PATI17), EC 2.3.1.15
   Glycerol 3-phosphate + fa11coa, Iso-C17:0 CoA Isoheptadecanoyl-CoA => 1-isoheptadecanoyl-sn-glycerol 3-phosphate (15-methyl-hexadecanoyl, iso-C17) + Coenzyme A  (cytoplasm)
   Genes: Paraclostridium_bifermentans_Cbm__.RAST.CDS.2752 and Paraclostridium_bifermentans_Cbm__.RAST.CDS.2804
   MetaNetX MNXR28662

90. isoheptadecanoyl-1-acylglycerol-3-phosphate O-acyltransferase (ACOAAGPATI17), EC 2.3.1.51
   1-isoheptadecanoyl-sn-glycerol 3-phosphate (15-methyl-hexadecanoyl, iso-C17) + fa11coa, Iso-C17:0 CoA Isoheptadecanoyl-CoA => Coenzyme A + 1,2-diisoheptadecanoyl-sn-glycerol 3-phosphate (15-methyl-hexadecanoyl, iso-C17)  (cytoplasm)
   Genes: Paraclostridium_bifermentans_Cbm__.RAST.CDS.360 or Paraclostridium_bifermentans_Cbm__.RAST.CDS.325
   MetaNetX MNXR28672

91. isoheptadecanoyl-phosphatidate cytidylyltransferase (DASYNI17), EC 2.7.7.41
   CTP + proton + 1,2-diisoheptadecanoyl-sn-glycerol 3-phosphate (15-methyl-hexadecanoyl, iso-C17) => CDP-1,2-diisoheptadecanoylglycerol (15-methyl-hexadecanoyl, iso-C17) + Diphosphate  (cytoplasm)
   Genes: Paraclostridium_bifermentans_Cbm__.RAST.CDS.3128
   MetaNetX MNXR80501

92. isoheptadecanoyl-CDPdiacylglycerolsn-glycerol-3-phosphate 3-phosphatidyltransferase (PGSAI17), EC 2.7.8.5
   CDP-1,2-diisoheptadecanoylglycerol (15-methyl-hexadecanoyl, iso-C17) + Glycerol 3-phosphate => CMP + proton + Phosphatidylglycerophosphate (15-methyl-hexadecanoyl, iso-C17)  (cytoplasm)
   Genes: Paraclostridium_bifermentans_Cbm__.RAST.CDS.1096 or Paraclostridium_bifermentans_Cbm__.RAST.CDS.3114
   MetaNetX MNXR28716

93. isoheptadecanoyl-Phosphatidylglycerophosphate phosphohydrolase (PGPPI17), EC 3.1.3.27
   Water + Phosphatidylglycerophosphate (15-methyl-hexadecanoyl, iso-C17) => Phosphatidylglycerol (15-methyl-hexadecanoyl, iso-C17) + hydrogenphosphate  (cytoplasm)
   MetaNetX MNXR28722

94. isoheptadecanoyl-CDPdiacylglycerol-serine O-phosphatidyltransferase (PSSAI17), EC 2.7.8.8
   CDP-1,2-diisoheptadecanoylglycerol (15-methyl-hexadecanoyl, iso-C17) + L-serine => CMP + proton + Phosphatidylserine (15-methyl-hexadecanoyl, iso-C17)  (cytoplasm)
   MetaNetX MNXR28683

95. isoheptadecanoyl-phosphatidylserine decarboxylase (PSDI17), EC 4.1.1.65
   proton + Phosphatidylserine (15-methyl-hexadecanoyl, iso-C17) => Carbon dioxide + Phosphatidylethanolamine (15-methyl-hexadecanoyl, iso-C17)  (cytoplasm)
   MetaNetX MNXR28689

96. glycerol-3-phosphate cytidylyltransferase (G3PCT), EC 2.7.7.39
   CTP + Glycerol 3-phosphate + proton => CDPglycerol + Diphosphate  (cytoplasm)
   Genes: Paraclostridium_bifermentans_Cbm__.RAST.CDS.2995
   MetaNetX MNXR99874

97. glycerol-3-phosphate dehydrogenase (NADP) (G3PD2), EC 1.1.1.94
   Glycerol 3-phosphate + Nicotinamide adenine dinucleotide phosphate => Dihydroxyacetone phosphate + proton + Nicotinamide adenine dinucleotide phosphate - reduced  (cytoplasm)
   Genes: Paraclostridium_bifermentans_Cbm__.RAST.CDS.2753
   Rhea 11099; KEGG R00844; MetaNetX MNXR99877

98. Phosphatidylserine syntase (n-C18:0) (PSSA180), EC 2.7.8.8
   CDP-1,2-dioctadecanoylglycerol + L-serine => CMP + proton + phosphatidylserine (dioctadecanoyl, n-C18:0)  (cytoplasm)
   MetaNetX MNXR69817

99. Phosphatidylserine decarboxylase (n-C18:0) (PSD180), EC 4.1.1.65
   proton + phosphatidylserine (dioctadecanoyl, n-C18:0) => Carbon dioxide + phosphatidylethanolamine (dioctadecanoyl, n-C18:0)  (cytoplasm)
   MetaNetX MNXR69806

100. apolipoprotein N acyl transferase (APAT), EC 2.3.1.-
   Acetyl-CoA + Water + 2,3,4,5-Tetrahydrodipicolinate <=> N Acetyl L 2 amino 6 oxopimelate + Coenzyme A  (cytoplasm)
   Genes: Paraclostridium_bifermentans_Cbm__.RAST.CDS.1030
   MetaNetX MNXR7835

101. diacylglycerol kinase (n-C12:0) (DAGK120), EC 2.7.1.107
   1,2-Diacyl-sn-glycerol (didodecanoyl, n-C12:0) + ATP => ADP + proton + 1,2-didodecanoyl-sn-glycerol 3-phosphate  (cytoplasm)
   Genes: Paraclostridium_bifermentans_Cbm__.RAST.CDS.1309
   MetaNetX MNXR94179

102. diacylglycerol kinase (n-C14:0) (DAGK140), EC 2.7.1.107
   1,2-Diacyl-sn-glycerol (ditetradecanoyl, n-C14:0) + ATP => ADP + proton + 1,2-ditetradecanoyl-sn-glycerol 3-phosphate  (cytoplasm)
   Genes: Paraclostridium_bifermentans_Cbm__.RAST.CDS.1309
   MetaNetX MNXR94180

103. diacylglycerol kinase (n-C14:1) (DAGK141), EC 2.7.1.107
   1,2-Diacyl-sn-glycerol (ditetradec-7-enoyl, n-C14:1) + ATP => ADP + proton + 1,2-ditetradec-7-enoyl-sn-glycerol 3-phosphate  (cytoplasm)
   Genes: Paraclostridium_bifermentans_Cbm__.RAST.CDS.1309
   MetaNetX MNXR94181

104. diacylglycerol kinase (n-C16:0) (DAGK160), EC 2.7.1.107
   1,2-Diacyl-sn-glycerol (dihexadecanoyl, n-C16:0) + ATP => ADP + proton + 1,2-dihexadecanoyl-sn-glycerol 3-phosphate  (cytoplasm)
   Genes: Paraclostridium_bifermentans_Cbm__.RAST.CDS.1309
   MetaNetX MNXR82117

105. diacylglycerol kinase (n-C16:1) (DAGK161), EC 2.7.1.107
   1,2-Diacyl-sn-glycerol (dihexadec-9-enoyl, n-C16:1) + ATP => ADP + proton + 1,2-dihexadec-9-enoyl-sn-glycerol 3-phosphate  (cytoplasm)
   Genes: Paraclostridium_bifermentans_Cbm__.RAST.CDS.1309
   MetaNetX MNXR94182

106. diacylglycerol kinase (n-C18:0) (DAGK180), EC 2.7.1.107
   1,2-Diacyl-sn-glycerol (dioctadecanoyl, n-C18:0) + ATP => ADP + proton + 1,2-dioctadecanoyl-sn-glycerol 3-phosphate  (cytoplasm)
   Genes: Paraclostridium_bifermentans_Cbm__.RAST.CDS.1309
   MetaNetX MNXR94183

107. diacylglycerol kinase (n-C18:1) (DAGK181), EC 2.7.1.107
   1,2-Diacyl-sn-glycerol (dioctadec-11-enoyl, n-C18:1) + ATP => ADP + proton + 1,2-dioctadec-11-enoyl-sn-glycerol 3-phosphate  (cytoplasm)
   Genes: Paraclostridium_bifermentans_Cbm__.RAST.CDS.1309
   MetaNetX MNXR94184

108. Glycerophosphodiester Phosphodiesterase (Glycerophosphocholine) (GPDDA1), EC 3.1.4.2, 3.1.4.46
   sn-Glycero-3-phosphocholine + Water => Choline + Glycerol 3-phosphate + proton  (cytoplasm)
   Genes: Paraclostridium_bifermentans_Cbm__.RAST.CDS.2506
   Rhea 16064; KEGG R01030; MetaNetX MNXR100410

109. anteisoheptadecanoyl-Diacylglycerol kinase (IAHDGK), EC 2.7.1.107
   1,2-Dianteisoheptadecanoyl-sn-glycerol + ATP => ADP + proton + 1,2-dianteisoheptadecanoyl-sn-glycerol 3-phosphate (14-methyl-hexadecanoyl, anteiso-C17)  (cytoplasm)
   Genes: Paraclostridium_bifermentans_Cbm__.RAST.CDS.1309
   MetaNetX MNXR28711

110. anteisopentadecanoyl-Diacylglycerol kinase (IAPDGK), EC 2.7.1.107
   1,2-Dianteisopentadecanoyl-sn-glycerol + ATP => ADP + proton + 1,2-dianteisopentadecanoyl-sn-glycerol 3-phosphate (12-methyl-tetradecanoyl, anteiso-C15)  (cytoplasm)
   Genes: Paraclostridium_bifermentans_Cbm__.RAST.CDS.1309
   MetaNetX MNXR28714

111. isoheptadecanoyl-Diacylglycerol kinase (IHDGK), EC 2.7.1.107
   1,2-Diisoheptadecanoyl-sn-glycerol + ATP => ADP + proton + 1,2-diisoheptadecanoyl-sn-glycerol 3-phosphate (15-methyl-hexadecanoyl, iso-C17)  (cytoplasm)
   Genes: Paraclostridium_bifermentans_Cbm__.RAST.CDS.1309
   MetaNetX MNXR28710

112. isohexadecanoyl-Diacylglycerol kinase (IHXDGK), EC 2.7.1.107
   1,2-Diisohexadecanoyl-sn-glycerol + ATP => ADP + proton + 1,2-diisohexadecanoyl-sn-glycerol 3-phosphate (14-methyl-pentadecanoyl, iso-C16)  (cytoplasm)
   Genes: Paraclostridium_bifermentans_Cbm__.RAST.CDS.1309
   MetaNetX MNXR28715

113. isopentadecanoyl-Diacylglycerol kinase (IPDGK), EC 2.7.1.107
   1,2-Diisopentadecanoyl-sn-glycerol + ATP => ADP + proton + 1,2-diisopentadecanoyl-sn-glycerol 3-phosphate (13-methyl-tetradecanoyl, iso-C15)  (cytoplasm)
   Genes: Paraclostridium_bifermentans_Cbm__.RAST.CDS.1309
   MetaNetX MNXR28713

114. isotetradecanoyl-Diacylglycerol kinase (ITDGK), EC 2.7.1.107
   1,2-Diisotetradecanoyl-sn-glycerol + ATP => ADP + proton + 1,2-diisotetradecanoyl-sn-glycerol 3-phosphate (12-methyl-tridecanoyl, iso-C14)  (cytoplasm)
   Genes: Paraclostridium_bifermentans_Cbm__.RAST.CDS.1309
   MetaNetX MNXR28712

115. Lysophospholipase L1 (2-acylglycerophosphoethanolamine, n-C12:0) (LPLIPAL1E120), EC 3.1.1.5
   1-Acyl-sn-glycero-3-phosphoethanolamine (n-C12:0) + Water => laurate + sn-Glycero-3-phosphoethanolamine + proton  (cytoplasm)
   Genes: Paraclostridium_bifermentans_Cbm__.RAST.CDS.162
   MetaNetX MNXR94194

116. Glycerophosphodiester phosphodiesterase (Glycerophosphoethanolamine) (GPDDA2), EC 3.1.4.46
   sn-Glycero-3-phosphoethanolamine + Water => Ethanolamine + Glycerol 3-phosphate + proton  (cytoplasm)
   Genes: Paraclostridium_bifermentans_Cbm__.RAST.CDS.2506
   MetaNetX MNXR2803

117. Lysophospholipase L1 (2-acylglycerophosphoethanolamine, n-C14:0) (LPLIPAL1E140), EC 3.1.1.5
   1-Acyl-sn-glycero-3-phosphoethanolamine (n-C14:0) + Water => sn-Glycero-3-phosphoethanolamine + proton + tetradecanoate (n-C14:0)  (cytoplasm)
   Genes: Paraclostridium_bifermentans_Cbm__.RAST.CDS.162
   MetaNetX MNXR3277

118. Lysophospholipase L1 (2-acylglycerophosphoethanolamine, n-C14:1) (LPLIPAL1E141), EC 3.1.1.5
   1-Acyl-sn-glycero-3-phosphoethanolamine (n-C14:1) + Water => sn-Glycero-3-phosphoethanolamine + proton + tetradecenoate (n-C14:1)  (cytoplasm)
   Genes: Paraclostridium_bifermentans_Cbm__.RAST.CDS.162
   MetaNetX MNXR94195

119. Lysophospholipase L1 (2-acylglycerophosphoethanolamine, n-C16:0) (LPLIPAL1E160), EC 3.1.1.5
   1-Acyl-sn-glycero-3-phosphoethanolamine (n-C16:0) + Water => sn-Glycero-3-phosphoethanolamine + proton + Hexadecanoate (n-C16:0)  (cytoplasm)
   Genes: Paraclostridium_bifermentans_Cbm__.RAST.CDS.162
   MetaNetX MNXR3279

120. Lysophospholipase L1 (2-acylglycerophosphoethanolamine, n-C16:1) (LPLIPAL1E161), EC 3.1.1.5
   1-Acyl-sn-glycero-3-phosphoethanolamine (n-C16:1) + Water => sn-Glycero-3-phosphoethanolamine + proton + Hexadecenoate (n-C16:1)  (cytoplasm)
   Genes: Paraclostridium_bifermentans_Cbm__.RAST.CDS.162
   MetaNetX MNXR94196

121. Lysophospholipase L1 (2-acylglycerophosphoethanolamine, n-C18:0) (LPLIPAL1E180), EC 3.1.1.5
   1-Acyl-sn-glycero-3-phosphoethanolamine (n-C18:0) + Water => sn-Glycero-3-phosphoethanolamine + proton + octadecanoate (n-C18:0)  (cytoplasm)
   Genes: Paraclostridium_bifermentans_Cbm__.RAST.CDS.162
   MetaNetX MNXR80382

122. Lysophospholipase L1 (2-acylglycerophosphoethanolamine, n-C18:1) (LPLIPAL1E181), EC 3.1.1.5
   1-Acyl-sn-glycero-3-phosphoethanolamine (n-C18:1) + Water => sn-Glycero-3-phosphoethanolamine + proton + octadecenoate (n-C18:1)  (cytoplasm)
   Genes: Paraclostridium_bifermentans_Cbm__.RAST.CDS.162
   MetaNetX MNXR80383

123. Lysophospholipase L1 (2-acylglycerophosphoglycerol, n-C12:0) (LPLIPAL1G120), EC 3.1.1.5
   1-Acyl-sn-glycero-3-phosphoglycerol (n-C12:0) + Water => laurate + Glycerophosphoglycerol + proton  (cytoplasm)
   Genes: Paraclostridium_bifermentans_Cbm__.RAST.CDS.162
   MetaNetX MNXR94197

124. Glycerophosphodiester phosphodiesterase (Glycerophosphoglycerol) (GPDDA4), EC 3.1.4.46
   Glycerophosphoglycerol + Water => Glycerol 3-phosphate + Glycerol + proton  (cytoplasm)
   Genes: Paraclostridium_bifermentans_Cbm__.RAST.CDS.2506
   MetaNetX MNXR69183

125. Lysophospholipase L1 (2-acylglycerophosphoglycerol, n-C14:0) (LPLIPAL1G140), EC 3.1.1.5
   1-Acyl-sn-glycero-3-phosphoglycerol (n-C14:0) + Water => Glycerophosphoglycerol + proton + tetradecanoate (n-C14:0)  (cytoplasm)
   Genes: Paraclostridium_bifermentans_Cbm__.RAST.CDS.162
   MetaNetX MNXR94198

126. Lysophospholipase L1 (2-acylglycerophosphoglycerol, n-C14:1) (LPLIPAL1G141), EC 3.1.1.5
   1-Acyl-sn-glycero-3-phosphoglycerol (n-C14:1) + Water => Glycerophosphoglycerol + proton + tetradecenoate (n-C14:1)  (cytoplasm)
   Genes: Paraclostridium_bifermentans_Cbm__.RAST.CDS.162
   MetaNetX MNXR94199

127. Lysophospholipase L1 (2-acylglycerophosphoglycerol, n-C16:0) (LPLIPAL1G160), EC 3.1.1.5
   1-Acyl-sn-glycero-3-phosphoglycerol (n-C16:0) + Water => Glycerophosphoglycerol + proton + Hexadecanoate (n-C16:0)  (cytoplasm)
   Genes: Paraclostridium_bifermentans_Cbm__.RAST.CDS.162
   MetaNetX MNXR94200

128. Lysophospholipase L1 (2-acylglycerophosphoglycerol, n-C16:1) (LPLIPAL1G161), EC 3.1.1.5
   1-Acyl-sn-glycero-3-phosphoglycerol (n-C16:1) + Water => Glycerophosphoglycerol + proton + Hexadecenoate (n-C16:1)  (cytoplasm)
   Genes: Paraclostridium_bifermentans_Cbm__.RAST.CDS.162
   MetaNetX MNXR94201

129. Lysophospholipase L1 (2-acylglycerophosphoglycerol, n-C18:0) (LPLIPAL1G180), EC 3.1.1.5
   1-Acyl-sn-glycero-3-phosphoglycerol (n-C18:0) + Water => Glycerophosphoglycerol + proton + octadecanoate (n-C18:0)  (cytoplasm)
   Genes: Paraclostridium_bifermentans_Cbm__.RAST.CDS.162
   MetaNetX MNXR94202

130. Lysophospholipase L1 (2-acylglycerophosphoglycerol, n-C18:1) (LPLIPAL1G181), EC 3.1.1.5
   1-Acyl-sn-glycero-3-phosphoglycerol (n-C18:1) + Water => Glycerophosphoglycerol + proton + octadecenoate (n-C18:1)  (cytoplasm)
   Genes: Paraclostridium_bifermentans_Cbm__.RAST.CDS.162
   MetaNetX MNXR69346

131. Lysophospholipase L2 (2-acylglycerophosphotidate, n-C12:0) (LPLIPAL2A120), EC 3.1.1.5
   2-dodecanoyl-sn-glycerol 3-phosphate + Water => laurate + Glycerol 3-phosphate + 2 proton  (cytoplasm)
   Genes: Paraclostridium_bifermentans_Cbm__.RAST.CDS.162
   MetaNetX MNXR69347

132. Lysophospholipase L2 (2-acylglycerophosphotidate, n-C14:0) (LPLIPAL2A140), EC 3.1.1.5
   2-tetradecanoyl-sn-glycerol 3-phosphate + Water => Glycerol 3-phosphate + 2 proton + tetradecanoate (n-C14:0)  (cytoplasm)
   Genes: Paraclostridium_bifermentans_Cbm__.RAST.CDS.162
   MetaNetX MNXR69348

133. Lysophospholipase L2 (2-acylglycerophosphotidate, n-C14:1) (LPLIPAL2A141), EC 3.1.1.5
   2-tetradec-7-enoyl-sn-glycerol 3-phosphate + Water => Glycerol 3-phosphate + 2 proton + tetradecenoate (n-C14:1)  (cytoplasm)
   Genes: Paraclostridium_bifermentans_Cbm__.RAST.CDS.162
   MetaNetX MNXR69349

134. Lysophospholipase L2 (2-acylglycerophosphotidate, n-C16:0) (LPLIPAL2A160), EC 3.1.1.5
   2-hexadecanoyl-sn-glycerol 3-phosphate + Water => Glycerol 3-phosphate + 2 proton + Hexadecanoate (n-C16:0)  (cytoplasm)
   Genes: Paraclostridium_bifermentans_Cbm__.RAST.CDS.162
   MetaNetX MNXR83224

135. Lysophospholipase L2 (2-acylglycerophosphotidate, n-C16:1) (LPLIPAL2A161), EC 3.1.1.5
   2-hexadec-9-enoyl-sn-glycerol 3-phosphate + Water => Glycerol 3-phosphate + 2 proton + Hexadecenoate (n-C16:1)  (cytoplasm)
   Genes: Paraclostridium_bifermentans_Cbm__.RAST.CDS.162
   MetaNetX MNXR80385

136. Lysophospholipase L2 (2-acylglycerophosphotidate, n-C18:0) (LPLIPAL2A180), EC 3.1.1.5
   2-octadecanoyl-sn-glycerol 3-phosphate + Water => Glycerol 3-phosphate + 2 proton + octadecanoate (n-C18:0)  (cytoplasm)
   Genes: Paraclostridium_bifermentans_Cbm__.RAST.CDS.162
   MetaNetX MNXR83225

137. Lysophospholipase L2 (2-acylglycerophosphotidate, n-C18:1) (LPLIPAL2A181), EC 3.1.1.5
   2-octadec-11-enoyl-sn-glycerol 3-phosphate + Water => Glycerol 3-phosphate + 2 proton + octadecenoate (n-C18:1)  (cytoplasm)
   Genes: Paraclostridium_bifermentans_Cbm__.RAST.CDS.162
   MetaNetX MNXR69352

138. Lysophospholipase L2 (2-acylglycerophosphoethanolamine, n-C12:0) (LPLIPAL2E120), EC 3.1.1.5
   2-Acyl-sn-glycero-3-phosphoethanolamine (n-C12:0) + Water => laurate + sn-Glycero-3-phosphoethanolamine + proton  (cytoplasm)
   Genes: Paraclostridium_bifermentans_Cbm__.RAST.CDS.162
   MetaNetX MNXR94217

139. Lysophospholipase L2 (2-acylglycerophosphoethanolamine, n-C14:0) (LPLIPAL2E140), EC 3.1.1.5
   2-Acyl-sn-glycero-3-phosphoethanolamine (n-C14:0) + Water => sn-Glycero-3-phosphoethanolamine + proton + tetradecanoate (n-C14:0)  (cytoplasm)
   Genes: Paraclostridium_bifermentans_Cbm__.RAST.CDS.162
   MetaNetX MNXR3312

140. Lysophospholipase L2 (2-acylglycerophosphoethanolamine, n-C14:1) (LPLIPAL2E141), EC 3.1.1.5
   2-Acyl-sn-glycero-3-phosphoethanolamine (n-C14:1) + Water => sn-Glycero-3-phosphoethanolamine + proton + tetradecenoate (n-C14:1)  (cytoplasm)
   Genes: Paraclostridium_bifermentans_Cbm__.RAST.CDS.162
   MetaNetX MNXR94218

141. Lysophospholipase L2 (2-acylglycerophosphoethanolamine, n-C16:0) (LPLIPAL2E160), EC 3.1.1.5
   2-Acyl-sn-glycero-3-phosphoethanolamine (n-C16:0) + Water => sn-Glycero-3-phosphoethanolamine + proton + Hexadecanoate (n-C16:0)  (cytoplasm)
   Genes: Paraclostridium_bifermentans_Cbm__.RAST.CDS.162
   MetaNetX MNXR69370

142. Lysophospholipase L2 (2-acylglycerophosphoethanolamine, n-C16:1) (LPLIPAL2E161), EC 3.1.1.5
   2-Acyl-sn-glycero-3-phosphoethanolamine (n-C16:1) + Water => sn-Glycero-3-phosphoethanolamine + proton + Hexadecenoate (n-C16:1)  (cytoplasm)
   Genes: Paraclostridium_bifermentans_Cbm__.RAST.CDS.162
   MetaNetX MNXR94219

143. Lysophospholipase L2 (2-acylglycerophosphoethanolamine, n-C18:0) (LPLIPAL2E180), EC 3.1.1.5
   2-Acyl-sn-glycero-3-phosphoethanolamine (n-C18:0) + Water => sn-Glycero-3-phosphoethanolamine + proton + octadecanoate (n-C18:0)  (cytoplasm)
   Genes: Paraclostridium_bifermentans_Cbm__.RAST.CDS.162
   MetaNetX MNXR69371

144. Lysophospholipase L2 (2-acylglycerophosphoethanolamine, n-C18:1) (LPLIPAL2E181), EC 3.1.1.5
   2-Acyl-sn-glycero-3-phosphoethanolamine (n-C18:1) + Water => sn-Glycero-3-phosphoethanolamine + proton + octadecenoate (n-C18:1)  (cytoplasm)
   Genes: Paraclostridium_bifermentans_Cbm__.RAST.CDS.162
   MetaNetX MNXR94220

145. Lysophospholipase L2 (2-acylglycerophosphoglycerol, n-C12:0) (LPLIPAL2G120), EC 3.1.1.5
   2-Acyl-sn-glycero-3-phosphoglycerol (n-C12:0) + Water => laurate + Glycerophosphoglycerol + proton  (cytoplasm)
   Genes: Paraclostridium_bifermentans_Cbm__.RAST.CDS.162
   MetaNetX MNXR94221

146. Lysophospholipase L2 (2-acylglycerophosphoglycerol, n-C14:0) (LPLIPAL2G140), EC 3.1.1.5
   2-Acyl-sn-glycero-3-phosphoglycerol (n-C14:0) + Water => Glycerophosphoglycerol + proton + tetradecanoate (n-C14:0)  (cytoplasm)
   Genes: Paraclostridium_bifermentans_Cbm__.RAST.CDS.162
   MetaNetX MNXR94222

147. Lysophospholipase L2 (2-acylglycerophosphoglycerol, n-C14:1) (LPLIPAL2G141), EC 3.1.1.5
   2-Acyl-sn-glycero-3-phosphoglycerol (n-C14:1) + Water => Glycerophosphoglycerol + proton + tetradecenoate (n-C14:1)  (cytoplasm)
   Genes: Paraclostridium_bifermentans_Cbm__.RAST.CDS.162
   MetaNetX MNXR94223

148. Lysophospholipase L2 (2-acylglycerophosphoglycerol, n-C16:0) (LPLIPAL2G160), EC 3.1.1.5
   2-Acyl-sn-glycero-3-phosphoglycerol (n-C16:0) + Water => Glycerophosphoglycerol + proton + Hexadecanoate (n-C16:0)  (cytoplasm)
   Genes: Paraclostridium_bifermentans_Cbm__.RAST.CDS.162
   MetaNetX MNXR94224

149. Lysophospholipase L2 (2-acylglycerophosphoglycerol, n-C16:1) (LPLIPAL2G161), EC 3.1.1.5
   2-Acyl-sn-glycero-3-phosphoglycerol (n-C16:1) + Water => Glycerophosphoglycerol + proton + Hexadecenoate (n-C16:1)  (cytoplasm)
   Genes: Paraclostridium_bifermentans_Cbm__.RAST.CDS.162
   MetaNetX MNXR94225

150. Lysophospholipase L2 (2-acylglycerophosphoglycerol, n-C18:0) (LPLIPAL2G180), EC 3.1.1.5
   2-Acyl-sn-glycero-3-phosphoglycerol (n-C18:0) + Water => Glycerophosphoglycerol + proton + octadecanoate (n-C18:0)  (cytoplasm)
   Genes: Paraclostridium_bifermentans_Cbm__.RAST.CDS.162
   MetaNetX MNXR94226

151. Lysophospholipase L2 (2-acylglycerophosphoglycerol, n-C18:1) (LPLIPAL2G181), EC 3.1.1.5
   2-Acyl-sn-glycero-3-phosphoglycerol (n-C18:1) + Water => Glycerophosphoglycerol + proton + octadecenoate (n-C18:1)  (cytoplasm)
   Genes: Paraclostridium_bifermentans_Cbm__.RAST.CDS.162
   MetaNetX MNXR94227